Organism: Araneus ventricosus. Proteins placed by automatic annotation (unreviewed entries).

Member: deoxyhypusine monooxygenase (EC 1.14.99.29). Genes: Dohh (AVEN_38641_1, A0A4Y2FQ31)
  [eIF5A protein]-deoxyhypusine + AH2 + O2 = [eIF5A protein]-hypusine + A + H2O [RHEA:14101]

Pathway: eIF5A hypusination (protein modification) in Araneus ventricosus.
